Tricarboxylic acid cycle in Paenibacillus glucanolyticus

Class: Carbohydrate metabolism. Proteins placed by automatic annotation (unreviewed entries).

Sub-pathway: (S)-malate from fumarate
Step 1 of 1: fumarate hydratase (EC 4.2.1.2). Genes: fumC (AWU65_08460, A0A163IFJ3)
  (S)-malate = fumarate + H2O [RHEA:12460]

Sub-pathway: oxaloacetate from (S)-malate (quinone route)
Step 1 of 1: malate dehydrogenase (quinone) (EC 1.1.5.4). Genes: mqo (AWU65_09350, A0A163IRL1)
  (S)-malate + a quinone = a quinol + oxaloacetate [RHEA:46012]

Sub-pathway: isocitrate from oxaloacetate
Step 1 of 2: citrate synthase (unknown stereospecificity) (EC 2.3.3.16); citrate (Si)-synthase (EC 2.3.3.1). Genes: AWU65_30080 (A0A163FDD0)
  oxaloacetate + acetyl-CoA + H2O = citrate + CoA + H(+) [RHEA:16845]
Step 2 of 2: aconitate hydratase (EC 4.2.1.3); 2-methylisocitrate dehydratase (EC 4.2.1.99). Genes: AWU65_13850 (A0A162EKE1)
  citrate = D-threo-isocitrate [RHEA:10336]
  (2S,3R)-3-hydroxybutane-1,2,3-tricarboxylate = 2-methyl-cis-aconitate + H2O [RHEA:17941]

Sub-pathway: succinate from succinyl-CoA (ligase route)
Step 1 of 1: succinate--CoA ligase (ADP-forming) (EC 6.2.1.5); succinate--CoA ligase (GDP-forming) (EC 6.2.1.4). Genes: sucD (AWU65_27110, A0A163EDV8), sucC (AWU65_27115, A0A163EDX1)
  succinate + ATP + CoA = succinyl-CoA + ADP + phosphate [RHEA:17661]
  GTP + succinate + CoA = succinyl-CoA + GDP + phosphate [RHEA:22120]
